# Nonribosomal peptide structures - Neotabrizicola shimadae
KEGG pathway nsm01054
Organism: Neotabrizicola shimadae (Prokaryotes > Bacteria > Alphaproteobacteria > Neotabrizicola)
Projected from a reference pathway through KEGG orthologs, so not all of it need apply to this organism.
Class: Metabolism > Metabolism of terpenoids and polyketides

[Genes]
- JO391_06695: aspartate/glutamate racemase family protein [K01779; EC 5.1.1.13]
